Biopterin metabolism in Macaca fascicularis
Subsystem of 9541 (GEMsforTrophicLevels), a genome-scale metabolic model of Macaca fascicularis. It holds 27 reactions and 11 genes.

1. HMR_4160, EC 3.5.4.16
   GTP + H2O → 6-[(1S,2R)-1,2-dihydroxy-3-triphosphooxypropyl]-7,8-dihydropterin + formate + H+  (cytosol)
   Genes: GCH1
   Evidence: PMID 10727395

2. HMR_4163, EC 4.2.3.12
   6-[(1S,2R)-1,2-dihydroxy-3-triphosphooxypropyl]-7,8-dihydropterin → 6-pyruvoyltetrahydropterin + triphosphate  (cytosol)
   Genes: PTS
   Evidence: PMID 7493990

3. HMR_4165, EC 1.1.1.153
   6-pyruvoyltetrahydropterin + 2 H+ + 2 NADPH ⇌ 2 NADP+ + tetrahydrobiopterin  (cytosol)
   Genes: SPR

4. HMR_4523, EC 1.5.1.34
   dihydrobiopterin + H+ + NADPH ⇌ NADP+ + tetrahydrobiopterin  (cytosol)
   Genes: QDPR
   Evidence: PMID 7317032

5. L-Tryptophan, Tetrahydrobiopterin:Oxygen Oxidoreductase (5-Hydroxylating) (r0403), EC 1.14.16.4
   O2 + tetrahydrobiopterin + tryptophan → 5-hydroxy-L-tryptophan + dihydrobiopterin + H2O  (cytosol)
   Genes: TPH2 or ENSMFAG00000065213

6. HMR_8740
   5-methyl-THF + dihydrobiopterin → 5,10-methylene-THF + H+ + tetrahydrobiopterin  (cytosol)

7. HMR_4166, EC 1.1.1.153, 1.1.1.220
   6-pyruvoyltetrahydropterin + H+ + NADPH → 6-lactoyl-5,6,7,8-tetrahydropterin + NADP+  (cytosol)
   Genes: SPR
   Evidence: PMID 1883349, 2511841

8. HMR_4167, EC 1.1.1.153
   6-lactoyl-5,6,7,8-tetrahydropterin + H+ + NADPH → NADP+ + tetrahydrobiopterin  (cytosol)
   Genes: SPR
   Evidence: PMID 1883349

9. 2-Amino-4-Hydroxy-6- (Erythro-1, 2, 3-Trihydroxypropyl) Dihydropteridine Triphosphate Phosphohydrolase (Alkaline Optimum) (HMR_4816), EC 3.1.3.1
   6-[(1S,2R)-1,2-dihydroxy-3-triphosphooxypropyl]-7,8-dihydropterin + 3 H2O → dihydroneopterin + 2 H+ + 3 Pi  (cytosol)
   Genes: LOC102139127 or ALPL or ALPI or ENSMFAG00000045144
   Evidence: PMID 1730777

10. HMR_4817, EC 3.5.4.16
   2,5-diamino-6-(5-triphosphoryl-3,4-trihydroxy-2-oxopentyl)-amino-4-oxopyrimidine ⇌ 6-[(1S,2R)-1,2-dihydroxy-3-triphosphooxypropyl]-7,8-dihydropterin + H2O  (cytosol)
   Genes: GCH1
   Evidence: PMID 10727395

11. HMR_4833, EC 3.5.4.16
   2,5-diaminopyrimidine nucleoside triphosphate + formate + H+ ⇌ formamidopyrimidine nucleoside triphosphate + H2O  (cytosol)
   Genes: GCH1
   Evidence: PMID 10727395

12. HMR_4162, EC 3.5.4.16
   GTP + H2O → 6-[(1S,2R)-1,2-dihydroxy-3-triphosphooxypropyl]-7,8-dihydropterin + formate + H+  (nucleus)
   Genes: GCH1
   Evidence: PMID 10727395

13. HMR_4818, EC 3.5.4.16
   2,5-diamino-6-(5-triphosphoryl-3,4-trihydroxy-2-oxopentyl)-amino-4-oxopyrimidine ⇌ 6-[(1S,2R)-1,2-dihydroxy-3-triphosphooxypropyl]-7,8-dihydropterin + H2O  (nucleus)
   Genes: GCH1
   Evidence: PMID 10727395

14. HMR_8738, EC 4.2.3.12
   6-[(1S,2R)-1,2-dihydroxy-3-triphosphooxypropyl]-7,8-dihydropterin → 6-pyruvoyltetrahydropterin + triphosphate  (nucleus)
   Genes: PTS

15. HMR_8739, EC 1.1.1.153
   6-pyruvoyltetrahydropterin + 2 H+ + 2 NADPH → 2 NADP+ + tetrahydrobiopterin  (nucleus)
   Genes: SPR

16. HMR_4834, EC 3.5.4.16
   2,5-diaminopyrimidine nucleoside triphosphate + formate + H+ ⇌ formamidopyrimidine nucleoside triphosphate + H2O  (nucleus)
   Genes: GCH1
   Evidence: PMID 10727395

17. HMR_4169, EC 3.5.4.16
   GTP + H2O → formamidopyrimidine nucleoside triphosphate  (cytosol)
   Genes: GCH1
   Evidence: PMID 10727395

18. HMR_4170, EC 3.5.4.16
   GTP + H2O → formamidopyrimidine nucleoside triphosphate  (nucleus)
   Genes: GCH1
   Evidence: PMID 10727395

19. HMR_4539, EC 4.2.1.96
   4alpha-hydroxytetrahydrobiopterin ⇌ H2O + O2-4a-cyclic-tetrahydrobiopterin  (cytosol)
   Genes: PCBD1
   Evidence: PMID 10727395, 8921004

20. HMR_4541, EC 4.2.1.96
   O2-4a-cyclic-tetrahydrobiopterin ⇌ quinonoid dihydrobiopterin  (cytosol)
   Genes: PCBD1

21. HMR_4543, EC 4.2.1.96
   4alpha-hydroxytetrahydrobiopterin ⇌ H2O + quinonoid dihydrobiopterin  (cytosol)
   Genes: PCBD1
   Evidence: PMID 1988938, 1355046, 10727395

22. HMR_4540, EC 4.2.1.96
   4alpha-hydroxytetrahydrobiopterin ⇌ H2O + O2-4a-cyclic-tetrahydrobiopterin  (nucleus)
   Genes: PCBD1
   Evidence: PMID 10727395, 8921004

23. HMR_4542, EC 4.2.1.96
   O2-4a-cyclic-tetrahydrobiopterin ⇌ quinonoid dihydrobiopterin  (nucleus)
   Genes: PCBD1
   Evidence: PMID 8921004

24. HMR_4544, EC 4.2.1.96
   4alpha-hydroxytetrahydrobiopterin ⇌ H2O + quinonoid dihydrobiopterin  (nucleus)
   Genes: PCBD1
   Evidence: PMID 1988938, 1355046, 10727395

25. HMR_4835, EC 3.5.4.16
   2,5-diamino-6-(5-triphosphoryl-3,4-trihydroxy-2-oxopentyl)-amino-4-oxopyrimidine ⇌ 2,5-diaminopyrimidine nucleoside triphosphate  (cytosol)
   Genes: GCH1
   Evidence: PMID 10727395

26. HMR_4836, EC 3.5.4.16
   2,5-diamino-6-(5-triphosphoryl-3,4-trihydroxy-2-oxopentyl)-amino-4-oxopyrimidine ⇌ 2,5-diaminopyrimidine nucleoside triphosphate  (nucleus)
   Genes: GCH1
   Evidence: PMID 10727395

27. HMR_8538, EC 4.2.1.96
   4alpha-hydroxytetrahydrobiopterin → dihydrobiopterin + H2O  (cytosol)
   Genes: PCBD1

Genes: GCH1, PTS, SPR, QDPR, PCBD1, LOC102139127, ALPL, ALPI, ENSMFAG00000045144, TPH2, ENSMFAG00000065213